A KEGG organism pathway
Organism: Enoplosus armatus (old wife) (Eukaryotes > Animals > Fishes > other Teleostei)
Derived from the reference map by orthology, which does not show that the pathway is active here.
Only part of this genome's gene assignments is listed here.

## Genes
  skp1 (139295042): S-phase kinase-associated protein 1 [K03094]
  139290514: casein kinase II subunit beta [K03115]
  csnk2b (139299333): casein kinase II subunit beta [K03115]
  139297468: Max protein [K04453]
  max (139302244): Max protein [K04453]
  crebbpb (139299604): E1A/CREB-binding protein [K04498; EC 2.3.1.48]
  ep300b (139299646): E1A/CREB-binding protein [K04498; EC 2.3.1.48]
  crebbpa (139302661): E1A/CREB-binding protein [K04498; EC 2.3.1.48]
  ep300a (139303842): E1A/CREB-binding protein [K04498; EC 2.3.1.48]
  tfdp1a (139292262): transcription factor Dp-1 [K04683]
  ube2d4 (139283651): ubiquitin-conjugating enzyme E2 D [K06689; EC 2.3.2.23]
  ube2d2 (139290948): ubiquitin-conjugating enzyme E2 D [K06689; EC 2.3.2.23]
  139291613: ubiquitin-conjugating enzyme E2 D [K06689; EC 2.3.2.23]
  139293890: ubiquitin-conjugating enzyme E2 D [K06689; EC 2.3.2.23]
  139298147: ubiquitin-conjugating enzyme E2 D [K06689; EC 2.3.2.23]
  ube2d1b (139302899): ubiquitin-conjugating enzyme E2 D [K06689; EC 2.3.2.23]
  yy1a (139297493): transcription factor YY [K09201]
  yy1b (139302094): transcription factor YY [K09201]
  e2f6 (139301867): transcription factor E2F6 [K09390]
  foxk2b (139299785): forkhead box protein K [K09404]
  foxk1 (139300447): forkhead box protein K [K09404]
  139303204: forkhead box protein K [K09404]
  rnf2 (139296878): E3 ubiquitin-protein ligase RNF1/2 [K10695; EC 2.3.2.27]
  139299097: E3 ubiquitin-protein ligase RNF1/2 [K10695; EC 2.3.2.27]
  ezh2 (139304202): [histone H3]-lysine27 N-trimethyltransferase EZH2 [K11430; EC 2.1.1.356]
  cbx7a (139300490): chromobox protein 7 [K11454]
  cbx7b (139303801): chromobox protein 7 [K11454]
  cbx8b (139296657): chromobox protein 8 [K11455]
  cbx8a (139300298): chromobox protein 8 [K11455]
  eed (139306762): polycomb protein EED [K11462]
  phf1 (139290512): PHD finger protein 1 [K11467]
  rybpb (139283061): RING1 and YY1-binding protein [K11469]
  pcgf6 (139294390): polycomb group RING finger protein 6 [K11470]
  asxl1 (139288796): additional sex combs-like protein [K11471]
  asxl2 (139297602): additional sex combs-like protein [K11471]
  jarid2b (139298837): protein Jumonji [K11478]
  aurkb (139291327): aurora kinase B [K11479; EC 2.7.11.1]
  mtf2 (139296777): metal regulatory transcription factor 2 [K11485]
  pcgf5b (139294119): polycomb group RING finger protein 5 [K11489]
  dcaf7 (139299666): DDB1- and CUL4-associated factor 7 [K11805]
  139303340: DDB1- and CUL4-associated factor 7 [K11805]
  usp7 (139300077): ubiquitin carboxyl-terminal hydrolase 7 [K11838; EC 3.4.19.12]
  usp16 (139285467): ubiquitin carboxyl-terminal hydrolase 16/45 [K11844; EC 3.4.19.12]
  usp45 (139289858): ubiquitin carboxyl-terminal hydrolase 16/45 [K11844; EC 3.4.19.12]
  tex10 (139290507): pre-rRNA-processing protein IPI1 [K14827]
  139284039: COMPASS component SWD3 [K14963]
  wdr5 (139301200): COMPASS component SWD3 [K14963]
  hcfc1a (139283435): host cell factor 1 [K14966]
  hcfc1b (139288630): host cell factor 1 [K14966]
  ezh1 (139299629): [histone H3]-lysine27 N-trimethyltransferase EZH1 [K17451; EC 2.1.1.356]
  auts2a (139294973): autism susceptibility gene 2 protein [K23214]
  mbd5 (139306845): methyl-CpG-binding domain protein 5 [K23219]
  mgaa (139297959): MAX gene-associated protein [K23399]
  lcor (139301938): ligand-dependent corepressor [K26260]

The pathway described above: Polycomb repressive complex - Enoplosus armatus (old wife)
KEGG pathway earm03083
Class: Genetic Information Processing > Chromosome
